Chromatin organisation > post-translational histone modification > histone lysine methylation
Lolium perenne, MapMan bin assignment (PLAZA 5.0)

Identifier: 12.3.3
Parent bin: Chromatin organisation > post-translational histone modification
Child terms with annotated genes: Chromatin organisation > post-translational histone modification > histone lysine methylation > COMPASS histone trimethylation complex (4); Chromatin organisation > post-translational histone modification > histone lysine methylation > class-I histone methyltransferase activities (27); Chromatin organisation > post-translational histone modification > histone lysine methylation > class-II histone methyltransferase (ASH) (6); Chromatin organisation > post-translational histone modification > histone lysine methylation > class-III histone methyltransferase (Trithorax) (8); Chromatin organisation > post-translational histone modification > histone lysine methylation > class-IV histone methyltransferase (ATXR) (1); Chromatin organisation > post-translational histone modification > histone lysine methylation > class-V histone methyltransferase (Suvar) (6); Chromatin organisation > post-translational histone modification > histone lysine methylation > AOD group histone demethylase activities (4); Chromatin organisation > post-translational histone modification > histone lysine methylation > JmjC group histone demethylase activities (21); Chromatin organisation > post-translational histone modification > histone lysine methylation > histone methylation reader activities (2)

Chromatin organisation > post-translational histone modification > histone lysine methylation > COMPASS histone trimethylation complex (4):
V3.Lp_chr4_0G10138, V3.Lp_chr2_0G6380, V3.Lp_chr4_0G6412, V3.Lp_chr6_0G9260

Chromatin organisation > post-translational histone modification > histone lysine methylation > class-I histone methyltransferase activities (27):
V3.Lp_chr4_0G9140 V3.Lp_chr4_0G21878 V3.Lp_chr4_0G9172 V3.Lp_chr4_0G8076 V3.Lp_chr1_0G3400 V3.Lp_chr7_0.1G10896 V3.Lp_chr5_0G4952 V3.Lp_chr7_0.1G10906 V3.Lp_chr7_0.1G10894 V3.Lp_chr6_0G14962 V3.Lp_chr3_0G12016 V3.Lp_chr3_0G23818 V3.Lp_chr5_0G2246 V3.Lp_chr7_0.1G7306 V3.Lp_chr5_0G9208 V3.Lp_chr6_0G14010 V3.Lp_chr1_0G4586 V3.Lp_chr1_0G1890 V3.Lp_chr3_0G12234 V3.Lp_chr6_0G3182 V3.Lp_chr3_0G12626 V3.Lp_chr2_0G20464 V3.Lp_chr7_0.1G7498 V3.Lp_chr3_0G16068 V3.Lp_chr3_0G8858
V3.Lp_chr2_0G11876 V3.Lp_chr3_0G22316

Chromatin organisation > post-translational histone modification > histone lysine methylation > class-II histone methyltransferase (ASH) (6):
V3.Lp_chr1_0G3576, V3.Lp_chr2_0G16782, V3.Lp_chr4_0G7306, V3.Lp_chr5_0G11170, V3.Lp_chr5_0G18896, V3.Lp_chr6_0G10036

Chromatin organisation > post-translational histone modification > histone lysine methylation > class-III histone methyltransferase (Trithorax) (8):
- V3.Lp_chr5_0G2222
- V3.Lp_chr5_0G10120
- V3.Lp_chr7_0.1G7054
- V3.Lp_chr4_0G25632
- V3.Lp_chr7_0.1G9576
- V3.Lp_chr2_0G21690
- V3.Lp_chr3_0G14068
- V3.Lp_chr7_0.1G9578

Chromatin organisation > post-translational histone modification > histone lysine methylation > class-IV histone methyltransferase (ATXR) (1):
- V3.Lp_chr6_0G1498

Chromatin organisation > post-translational histone modification > histone lysine methylation > class-V histone methyltransferase (Suvar) (6):
V3.Lp_chr2_0G8470, V3.Lp_chr3_0G10848, V3.Lp_chr3_0G19668, V3.Lp_chr4_0G10998, V3.Lp_chr6_0G14322, V3.Lp_chr7_0.1G4842

Chromatin organisation > post-translational histone modification > histone lysine methylation > AOD group histone demethylase activities (4):
V3.Lp_chr2_0G19162, V3.Lp_chr6_0G16444, V3.Lp_chr6_0G20282, V3.Lp_chr7_0.1G7402

Chromatin organisation > post-translational histone modification > histone lysine methylation > JmjC group histone demethylase activities (21):
V3.Lp_chr2_0G6990 V3.Lp_chr1_0G15520 V3.Lp_chr7_0.1G3668 V3.Lp_chr4_0G15302 V3.Lp_chr1_0G6332 V3.Lp_chr5_0G12336 V3.Lp_chr4_0G13066 V3.Lp_chr1_0G19580 V3.Lp_chr5_0G15492 V3.Lp_chr4_0G20614 V3.Lp_chr4_0G26252 V3.Lp_chr6_0G13938 V3.Lp_chr6_0G810 V3.Lp_chr6_0G812 V3.Lp_chr6_0G814 V3.Lp_chr4_0G17130 V3.Lp_chr4_0G18120 V3.Lp_chr5_0G6124 V3.Lp_chr3_0G11866 V3.Lp_chr3_0G22112 V3.Lp_chr7_0.1G12594

Chromatin organisation > post-translational histone modification > histone lysine methylation > histone methylation reader activities (2):
V3.Lp_chr5_0G10662, V3.Lp_chr1_0G2460
